RNA processing > RNA modification > adenosine deamination > TAD2-TAD3 tRNA adenosine deaminase complex > component TAD3
Punica granatum, MapMan bin assignment (PLAZA 5.0)

Identifier: 16.5.1.2.2
Parent bin: RNA processing > RNA modification > adenosine deamination > TAD2-TAD3 tRNA adenosine deaminase complex

Genes assigned to this bin (1):
- PGR044G0823
